# Fructose and mannose metabolism - Curtobacterium poinsettiae
KEGG pathway cpon00051
Organism: Curtobacterium poinsettiae (Prokaryotes > Bacteria > Actinomycetota > Curtobacterium)
Derived from the reference map by orthology, which does not show that the pathway is active here.
Only part of this genome's gene assignments is listed here.
Class: Metabolism > Carbohydrate metabolism

[Reactions]
- D-Fructose 1,6-bisphosphate => D-Fructose 6-phosphate. D-Fructose 1,6-bisphosphate + H2O <=> D-Fructose 6-phosphate + Orthophosphate (R00762, EC 3.1.3.11). Catalysed by fructose-1,6-bisphosphatase II: glpX (N8D78_06475).
- D-Mannitol 1-phosphate <=> Mannitol. D-Mannitol 1-phosphate + H2O <=> Mannitol + Orthophosphate (R02167, EC 3.1.3.22). Catalysed by mannitol-1-/sugar-/sorbitol-6-phosphatase: N8D78_01700.
- Mannitol => D-Mannitol 1-phosphate. Protein N(pi)-phospho-L-histidine + Mannitol <=> Protein histidine + D-Mannitol 1-phosphate (R02704, EC 2.7.1.197). Catalysed by mannitol PTS system EIIA component: N8D78_14000.
